L-arginine biosynthesis I (via L-ornithine)

Organism: Theobroma cacao
Source: CocoaCyc enzyme list, placed on PMN pathways by enzyme name (computationally predicted pathway/genome database)

Steps:
1. 2 ATP + L-glutamine + hydrogen carbonate + H2O => L-glutamate + carbamoyl phosphate + 2 ADP + phosphate + 2 H+ (EC 6.3.5.5; CARBPSYN-RXN)
   enzyme: carbamoyl phosphate synthetase, encoded by Thecc.07G099900, Thecc.01G121700
[L-ornithine biosynthesis I]
2. acetyl-CoA + L-glutamate => N-acetyl-L-glutamate + coenzyme A + H+ (EC 2.3.1.1; N-ACETYLTRANSFER-RXN)
   enzyme: N-acetylglutamate synthase, encoded by Thecc.05G044300, Thecc.01G070700, Thecc.01G073500
3. N-acetyl-L-glutamate + ATP => N-acetylglutamyl-phosphate + ADP (EC 2.7.2.8; ACETYLGLUTKIN-RXN)
   enzyme: acetylglutamate kinase, encoded by Thecc.08G172900, Thecc.03G146100
4. H+ + N-acetylglutamyl-phosphate + NADPH => N-acetyl-L-glutamate 5-semialdehyde + NADP+ + phosphate (EC 1.2.1.38; N-ACETYLGLUTPREDUCT-RXN)
   enzyme: N-acetylglutamylphosphate reductase, encoded by Thecc.02G095000
5. L-glutamate + N-acetyl-L-glutamate 5-semialdehyde <=> N-acetyl-L-ornithine + 2-oxoglutarate (EC 2.6.1.11; ACETYLORNTRANSAM-RXN)
   enzyme: N-acetylornithine aminotransferase, encoded by Thecc.06G035900
6. N-acetyl-L-ornithine + H2O => L-ornithine + acetate (EC 3.5.1.16; ACETYLORNDEACET-RXN)
   enzyme: acetylornithine deacetylase, encoded by Thecc.03G228700
7. L-ornithine + carbamoyl phosphate <=> H+ + L-citrulline + phosphate (EC 2.1.3.3; ORNCARBAMTRANSFER-RXN)
   enzyme: ornithine carbamoyltransferase, encoded by Thecc.08G030400
   follows step 1
8. L-aspartate + L-citrulline + ATP => H+ + L-arginino-succinate + diphosphate + AMP (EC 6.3.4.5; ARGSUCCINSYN-RXN)
   enzyme: argininosuccinate synthase, encoded by Thecc.03G126500
9. L-arginino-succinate => L-arginine + fumarate (EC 4.3.2.1; ARGSUCCINLYA-RXN)
   enzyme: argininosuccinate lyase, encoded by Thecc.08G071000

Genes (13): Thecc.07G099900, Thecc.01G121700, Thecc.05G044300, Thecc.01G070700, Thecc.01G073500, Thecc.08G172900, Thecc.03G146100, Thecc.02G095000, Thecc.06G035900, Thecc.03G228700, Thecc.08G030400, Thecc.03G126500, Thecc.08G071000

Identifier: ARGSYN-PWY
Pathway class: L-arginine Biosynthesis
Sub-pathways: L-ornithine biosynthesis I
Linked pathways: L-glutamate -> L-glutamate Biosynthesis; L-aspartate -> L-aspartate biosynthesis
Evidence in the reference record: computational

Summary (from the reference record of this pathway):
In bacteria, fungi and plants, arginine is synthesized from ornithine. Ornithine can be formed either from the liner pathway (depicted here), or from the cyclic pathway (arginine biosynthesis II (acetyl cycle)). In the linear pathway, acetylornithine deacetylase (NAOD) is required for releasing ornithine from acetylornithine. NAOD activity has not been reported in plants. In the cyclic pathway, acetylornithine:N-acetylglutamate actyltransferase is required for releasing ornithine from acetylornithine. Arabidopsis homologs have been identified for catalyzing each of the steps in arginine biosynthesis. Yet, none has been demonstrated with enzyme activity experimentally.
